Transport in Methylohalobius crimeensis 10Ki
Subsystem of EMBL GEMs Methylohalobius crimeensis 10Ki, a genome-scale metabolic model of Methylohalobius crimeensis 10Ki. It holds 37 reactions and 33 genes.
The model file names no subsystems; reactions are grouped by the subsystem or pathway that their identifiers have in BiGG, VMH, KEGG or MetaCyc, so a group may be only a fragment of its pathway.

1. 2 Phosphoglycolate transport inout via proton symport
   H+ [extracellular space] + 2-Phosphoglycolate [extracellular space] ⇌ 2-Phosphoglycolate [cytosol] + H+ [cytosol]

2. Calcium efflux  via ABC system, EC 3.6.3, 3.6.3.8
   ATP [cytosol] + Calcium [cytosol] + H2O [cytosol] → ADP [cytosol] + H+ [cytosol] + Phosphate [cytosol] + Calcium [extracellular space]
   Genes: WP_022948725.1

3. Cadmium transport out via ABC system, EC 3.6.3.46
   ATP [cytosol] + Cadmium [cytosol] + H2O [cytosol] → ADP [cytosol] + H+ [cytosol] + Phosphate [cytosol] + Cadmium [extracellular space]
   Genes: WP_022948930.1

4. Cadminum transport out via antiport
   Cadmium [cytosol] + H+ [extracellular space] + Potassium [extracellular space] → H+ [cytosol] + Potassium [cytosol] + Cadmium [extracellular space]
   Genes: WP_022947091.1

5. Citrate transport in via Ni complex
   Citrate [extracellular space] + H+ [extracellular space] + Nickel [extracellular space] → Citrate [cytosol] + H+ [cytosol] + Nickel [cytosol]

6. Copper export via ATPase, EC 3.6.3.4
   ATP [cytosol] + Cu2+ [cytosol] + H2O [cytosol] → ADP [cytosol] + H+ [cytosol] + Phosphate [cytosol] + Cu2+ [extracellular space]
   Genes: WP_022947826.1 or WP_022948930.1 or WP_022950099.1 or WP_051149791.1

7. D-alanine transport via proton symport
   D-Alanine [extracellular space] + H+ [extracellular space] ⇌ D-Alanine [cytosol] + H+ [cytosol]
   Genes: WP_022950079.1

8. Dihydroxyacetone transport via facilitated diffusion
   Dihydroxyacetone [extracellular space] ⇌ Dihydroxyacetone [cytosol]

9. D-serine transport via proton symport
   H+ [extracellular space] + D-Serine [extracellular space] ⇌ H+ [cytosol] + D-Serine [cytosol]
   Genes: WP_022950079.1

10. Iron (II) transport via ABC system
   ATP [cytosol] + H2O [cytosol] + Fe2+ [extracellular space] → ADP [cytosol] + Fe2+ [cytosol] + H+ [cytosol] + Phosphate [cytosol]
   Genes: WP_022947421.1 or WP_022948034.1

11. Iron  III  dicitrate transport via ABC system
   ATP [cytosol] + H2O [cytosol] + 2 Citrate [extracellular space] + Fe3+ [extracellular space] → ADP [cytosol] + 2 Citrate [cytosol] + Fe3+ [cytosol] + H+ [cytosol] + Phosphate [cytosol]
   Genes: WP_022949582.1

12. Formate transport in via proton symport
   Formate [extracellular space] + H+ [extracellular space] → Formate [cytosol] + H+ [cytosol]
   Genes: WP_022949692.1

13. D-glucose transport via ABC system, EC 3.6.3.17
   ATP [cytosol] + H2O [cytosol] + D-Glucose [extracellular space] → ADP [cytosol] + D-Glucose [cytosol] + H+ [cytosol] + Phosphate [cytosol]
   Genes: WP_022947842.1 and WP_022947843.1 and WP_084684831.1

14. D-glucuronate transport via proton symport, reversible
   D-Glucuronate [extracellular space] + H+ [extracellular space] ⇌ D-Glucuronate [cytosol] + H+ [cytosol]

15. Glycine betaine transport via proton symport, reversible
   Glycine betaine [extracellular space] + H+ [extracellular space] ⇌ Glycine betaine [cytosol] + H+ [cytosol]
   Genes: WP_022949271.1

16. Hexadecanoate transport via proton symport
   H+ [periplasm] + Hexadecanoate (n-C16:0) [periplasm] → H+ [cytosol] + Hexadecanoate (n-C16:0) [cytosol]
   Genes: WP_022949460.1

17. Inositol transport in via proton symport
   H+ [extracellular space] + Myo-Inositol [extracellular space] ⇌ H+ [cytosol] + Myo-Inositol [cytosol]

18. Potassium transport via uniport (facilitated diffusion)
   Potassium [extracellular space] → Potassium [cytosol]
   Genes: WP_084685008.1

19. Malate HNa lactate antiporter
   L-Lactate [cytosol] + Sodium [cytosol] + 2 H+ [extracellular space] + L-Malate [extracellular space] → 2 H+ [cytosol] + L-Malate [cytosol] + L-Lactate [extracellular space] + Sodium [extracellular space]
   Genes: WP_022949418.1

20. Maltose transport via ABC system, EC 3.6.3.19
   ATP [cytosol] + H2O [cytosol] + Maltose [extracellular space] → ADP [cytosol] + H+ [cytosol] + Maltose [cytosol] + Phosphate [cytosol]
   Genes: WP_022947842.1 and WP_022947843.1 and WP_084684831.1

21. MALTHPabc
   ATP [cytosol] + H2O [cytosol] + Maltoheptaose [extracellular space] → ADP [cytosol] + H+ [cytosol] + Maltoheptaose [cytosol] + Phosphate [cytosol]
   Genes: WP_022947842.1 and WP_022947843.1 and WP_084684831.1

22. Magnesium transport in/out via permease (no H+)
   Magnesium [extracellular space] → Magnesium [cytosol]
   Genes: WP_022947729.1

23. NADH: quinone oxidoreductas, NQR-type
   4 H+ [cytosol] + Sodium [cytosol] + NADH [cytosol] + Ubiquinone-8 [cytosol] → NAD+ [cytosol] + Ubiquinol-8 [cytosol] + 3 H+ [periplasm] + Sodium [periplasm]
   Genes: WP_022948406.1 and WP_022948407.1 and WP_022948408.1 and WP_022948409.1 and WP_022948410.1 and WP_022948411.1

24. Ammonia ireversible transport (periplasm)
   H+ [periplasm] + Ammonium [periplasm] → H+ [cytosol] + Ammonium [cytosol]
   Genes: WP_022949670.1

25. O-antigen unit (O5) translocase
   H+ [periplasm] + Undecaprenyl diphosphate galactose-rhamnose-mannose-abequose-acetyl [cytosol] → H+ [cytosol] + Undecaprenyl diphosphate galactose-rhamnose-mannose-abequose-acetyl [periplasm]

26. O-antigen unit (O5) translocase
   Undecaprenyl diphosphate galactose-rhamnose-mannose-abequose-acetyl [periplasm] → Undecaprenyl diphosphate galactose-rhamnose-mannose-abequose-acetyl [extracellular space]

27. Octadecanoate transport via proton symport
   H+ [periplasm] + Octadecanoate (n-C18:0) [periplasm] → H+ [cytosol] + Octadecanoate (n-C18:0) [cytosol]
   Genes: WP_022948320.1

28. Octadecenoate transport via proton symport
   H+ [periplasm] + Octadecenoate (n-C18:1) [periplasm] → H+ [cytosol] + Octadecenoate (n-C18:1) [cytosol]
   Genes: WP_022948320.1

29. Phosphate transport via ABC system, EC 3.6.3.27
   ATP [cytosol] + H2O [cytosol] + Phosphate [extracellular space] → ADP [cytosol] + H+ [cytosol] + 2 Phosphate [cytosol]
   Genes: WP_022949329.1 or (WP_022947364.1 and WP_022947366.1 and WP_022949329.1 and WP_026596171.1)

30. Inorganic diphosphatase (sodium translocation)
   H2O [cytosol] + Sodium [cytosol] + Diphosphate [cytosol] → H+ [cytosol] + 2 Phosphate [cytosol] + Sodium [extracellular space]
   Genes: WP_022949106.1

31. D-ribose transport via ABC system, EC 3.6.3.17
   ATP [cytosol] + H2O [cytosol] + D-Ribose [extracellular space] → ADP [cytosol] + H+ [cytosol] + Phosphate [cytosol] + D-Ribose [cytosol]
   Genes: WP_022947842.1 and WP_022947843.1 and WP_084684831.1

32. Sulfate transport in via proton symport
   H+ [extracellular space] + Sulfate [extracellular space] → H+ [cytosol] + Sulfate [cytosol]
   Genes: WP_022947351.1

33. Sulfur diffusion
   Sulfur [extracellular space] ⇌ Sulfur [cytosol]
   Genes: none (spontaneous)

34. Trehalose  transport via ABC system
   ATP [cytosol] + H2O [cytosol] + Trehalose [extracellular space] → ADP [cytosol] + H+ [cytosol] + Phosphate [cytosol] + Trehalose [cytosol]
   Genes: WP_022947842.1 and WP_022947843.1 and WP_084684831.1

35. Trehalose transport via PEP:Pyr PTS, EC 2.7.1.69
   Phosphoenolpyruvate [cytosol] + Trehalose [extracellular space] → Pyruvate [cytosol] + Alpha,alpha'-Trehalose 6-phosphate [cytosol]

36. Urate permease
   H+ [extracellular space] + Urate [extracellular space] ⇌ H+ [cytosol] + Urate [cytosol]

37. Zinc transport out via antiport
   Zinc [cytosol] + H+ [extracellular space] + Potassium [extracellular space] → H+ [cytosol] + Potassium [cytosol] + Zinc [extracellular space]
   Genes: WP_022947091.1